AGORA2 Victivallis vadensis MGYG HGUT 02473: Inositol phosphate metabolism
Organism: Victivallis vadensis MGYG HGUT 02473
8 reactions and 5 genes.

- H2O + 1D-myo-inositol 1-phosphate(2-) => myo-inositol + phosphate in the cytosol. Myo-Inositol 1-Phosphatase (EC 3.1.3.25), encoded by Victivallis_vadensis_MGYG_HGUT_02473__.RAST.CDS.413 or Victivallis_vadensis_MGYG_HGUT_02473__.RAST.CDS.1094.
- myo-inositol + NAD+ => 2-Inosose + H+ + NADH in the cytosol. inositol 2 dehydrogenase (EC 1.1.1.18), encoded by Victivallis_vadensis_MGYG_HGUT_02473__.RAST.CDS.1969 or Victivallis_vadensis_MGYG_HGUT_02473__.RAST.CDS.3610 or Victivallis_vadensis_MGYG_HGUT_02473__.RAST.CDS.2625.
- 2-Inosose => D-2,3-Diketo 4-deoxy-epi-inositol + H2O in the cytosol. 2-Inosose dehydratase (EC 4.2.1.44), no gene assigned.
- D-2,3-Diketo 4-deoxy-epi-inositol + H2O => 2-deoxy-5-keto-D-gluconic acid + H+ in the cytosol. D-2,3-Diketo 4-deoxy-epi-inositol dehydratase (EC 3.7.1), no gene assigned.
- ATP + 2-deoxy-5-keto-D-gluconic acid => ADP + 6-phosphonato-5-dehydro-2-deoxy-D-gluconate(3-) + H+ in the cytosol. 2-Deoxy-5-Keto-D-gluconate kinase (EC 2.7.1.92), no gene assigned.
- 6-phosphonato-5-dehydro-2-deoxy-D-gluconate(3-) => Dihydroxyacetone phosphate + 3-oxopropanoate in the cytosol. 2-Deoxy-5-keto-D-gluconate 6-phosphate aldolase (EC 4.1.2.29), no gene assigned.
- H2O + 1D-myo-inositol 3-phosphate(2-) => myo-inositol + phosphate in the cytosol. Myo-Inositol 3-Phosphatase (EC 3.1.3.25), encoded by Victivallis_vadensis_MGYG_HGUT_02473__.RAST.CDS.413 or Victivallis_vadensis_MGYG_HGUT_02473__.RAST.CDS.1094.
- H2O + 1D-myo-inositol 4-phosphate(2-) => myo-inositol + phosphate in the cytosol. Myo-Inositol 4-Phosphatase (EC 3.1.3.25), encoded by Victivallis_vadensis_MGYG_HGUT_02473__.RAST.CDS.1094 or Victivallis_vadensis_MGYG_HGUT_02473__.RAST.CDS.413.

Genes: Victivallis_vadensis_MGYG_HGUT_02473__.RAST.CDS.1969, Victivallis_vadensis_MGYG_HGUT_02473__.RAST.CDS.3610, Victivallis_vadensis_MGYG_HGUT_02473__.RAST.CDS.2625, Victivallis_vadensis_MGYG_HGUT_02473__.RAST.CDS.413, Victivallis_vadensis_MGYG_HGUT_02473__.RAST.CDS.1094